Fatty acid biosynthesis - Paracoccus ferrooxidans
KEGG pathway pfeo00061
Organism: Paracoccus ferrooxidans (Prokaryotes > Bacteria > Alphaproteobacteria > Paracoccus)
Derived from the reference map by orthology, which does not show that the pathway is active here.
Class: Metabolism > Lipid metabolism

Fatty acid biosynthesis, elongation (module M00083, complete in this genome):
Step 1: Acetyl-[acyl-carrier protein] + Malonyl-[acyl-carrier protein] => Acetoacetyl-[acp]. Acetyl-[acyl-carrier protein] + Malonyl-[acyl-carrier protein] <=> Acetoacetyl-[acp] + CO2 + Acyl-carrier protein (R04355, EC 2.3.1.179, 2.3.1.41). Catalysed by 3-oxoacyl-[acyl-carrier-protein] synthase I: E3U26_06570, fabB (E3U26_18055); 3-oxoacyl-[acyl-carrier-protein] synthase II: fabF (E3U26_17640).
Step 2: Acetoacetyl-[acp] <=> (3R)-3-Hydroxybutanoyl-[acyl-carrier protein]. (3R)-3-Hydroxybutanoyl-[acyl-carrier protein] + NADP+ <=> Acetoacetyl-[acp] + NADPH + H+ (R04533, EC 1.1.1.100). Catalysed by 3-oxoacyl-[acyl-carrier protein] reductase: fabG (E3U26_01990), E3U26_06195, E3U26_13150, E3U26_13270, E3U26_16305, E3U26_21435.
Step 3: (3R)-3-Hydroxybutanoyl-[acyl-carrier protein] <=> But-2-enoyl-[acyl-carrier protein]. (3R)-3-Hydroxybutanoyl-[acyl-carrier protein] <=> But-2-enoyl-[acyl-carrier protein] + H2O (R04428, EC 4.2.1.59). Catalysed by 3-hydroxyacyl-[acyl-carrier protein] dehydratase / trans-2-decenoyl-[acyl-carrier protein] isomerase: fabA (E3U26_18060); 3-hydroxyacyl-[acyl-carrier-protein] dehydratase: fabZ (E3U26_19440).
Step 4: But-2-enoyl-[acyl-carrier protein] <=> Butyryl-[acp]. Butyryl-[acp] + NAD+ <=> But-2-enoyl-[acyl-carrier protein] + NADH + H+ (R04429, EC 1.3.1.9). Catalysed by enoyl-[acyl-carrier protein] reductase I: fabI (E3U26_11565), E3U26_18050. Alternatively: Butyryl-[acp] + NADP+ <=> But-2-enoyl-[acyl-carrier protein] + NADPH + H+ (R04430, EC 1.3.1.10). Catalysed by enoyl-[acyl-carrier protein] reductase I: fabI, E3U26_18050.
Step 5: Butyryl-[acp] + Malonyl-[acyl-carrier protein] => 3-Oxohexanoyl-[acp]. Butyryl-[acp] + Malonyl-[acyl-carrier protein] <=> 3-Oxohexanoyl-[acp] + CO2 + Acyl-carrier protein (R04952, EC 2.3.1.179, 2.3.1.41). Catalysed by 3-oxoacyl-[acyl-carrier-protein] synthase I: E3U26_06570, fabB; 3-oxoacyl-[acyl-carrier-protein] synthase II: fabF.
Step 6: 3-Oxohexanoyl-[acp] <=> (3R)-3-Hydroxyhexanoyl-[acyl-carrier protein]. (3R)-3-Hydroxyhexanoyl-[acyl-carrier protein] + NADP+ <=> 3-Oxohexanoyl-[acp] + NADPH + H+ (R04953, EC 1.1.1.100). Catalysed by 3-oxoacyl-[acyl-carrier protein] reductase: fabG, E3U26_06195, E3U26_13150, E3U26_13270, E3U26_16305, E3U26_21435.
Step 7: (3R)-3-Hydroxyhexanoyl-[acyl-carrier protein] <=> trans-Hex-2-enoyl-[acp]. (3R)-3-Hydroxyhexanoyl-[acyl-carrier protein] <=> trans-Hex-2-enoyl-[acp] + H2O (R04954, EC 4.2.1.59). Catalysed by 3-hydroxyacyl-[acyl-carrier protein] dehydratase / trans-2-decenoyl-[acyl-carrier protein] isomerase: fabA; 3-hydroxyacyl-[acyl-carrier-protein] dehydratase: fabZ.
Step 8: trans-Hex-2-enoyl-[acp] <=> Hexanoyl-[acp]. Hexanoyl-[acp] + NAD+ <=> trans-Hex-2-enoyl-[acp] + NADH + H+ (R04955, EC 1.3.1.9). Catalysed by enoyl-[acyl-carrier protein] reductase I: fabI, E3U26_18050. Alternatively: Hexanoyl-[acp] + NADP+ <=> trans-Hex-2-enoyl-[acp] + NADPH + H+ (R04956, EC 1.3.1.10). Catalysed by enoyl-[acyl-carrier protein] reductase I: fabI, E3U26_18050.
Step 9: Hexanoyl-[acp] + Malonyl-[acyl-carrier protein] => 3-Oxooctanoyl-[acp]. Hexanoyl-[acp] + Malonyl-[acyl-carrier protein] <=> 3-Oxooctanoyl-[acp] + CO2 + Acyl-carrier protein (R04957, EC 2.3.1.179, 2.3.1.41). Catalysed by 3-oxoacyl-[acyl-carrier-protein] synthase I: E3U26_06570, fabB; 3-oxoacyl-[acyl-carrier-protein] synthase II: fabF.
Step 10: 3-Oxooctanoyl-[acp] <=> (3R)-3-Hydroxyoctanoyl-[acyl-carrier protein]. (3R)-3-Hydroxyoctanoyl-[acyl-carrier protein] + NADP+ <=> 3-Oxooctanoyl-[acp] + NADPH + H+ (R04536, EC 1.1.1.100). Catalysed by 3-oxoacyl-[acyl-carrier protein] reductase: fabG, E3U26_06195, E3U26_13150, E3U26_13270, E3U26_16305, E3U26_21435.
Step 11: (3R)-3-Hydroxyoctanoyl-[acyl-carrier protein] <=> trans-Oct-2-enoyl-[acp]. (3R)-3-Hydroxyoctanoyl-[acyl-carrier protein] <=> trans-Oct-2-enoyl-[acp] + H2O (R04537, EC 4.2.1.59). Catalysed by 3-hydroxyacyl-[acyl-carrier protein] dehydratase / trans-2-decenoyl-[acyl-carrier protein] isomerase: fabA; 3-hydroxyacyl-[acyl-carrier-protein] dehydratase: fabZ.
Step 12: trans-Oct-2-enoyl-[acp] <=> Octanoyl-[acp]. Octanoyl-[acp] + NAD+ <=> trans-Oct-2-enoyl-[acp] + NADH + H+ (R04958, EC 1.3.1.9). Catalysed by enoyl-[acyl-carrier protein] reductase I: fabI, E3U26_18050. Alternatively: Octanoyl-[acp] + NADP+ <=> trans-Oct-2-enoyl-[acp] + NADPH + H+ (R04959, EC 1.3.1.10). Catalysed by enoyl-[acyl-carrier protein] reductase I: fabI, E3U26_18050.
Step 13: Octanoyl-[acp] + Malonyl-[acyl-carrier protein] => 3-Oxodecanoyl-[acp]. Octanoyl-[acp] + Malonyl-[acyl-carrier protein] <=> 3-Oxodecanoyl-[acp] + CO2 + Acyl-carrier protein (R04960, EC 2.3.1.179, 2.3.1.41). Catalysed by 3-oxoacyl-[acyl-carrier-protein] synthase I: E3U26_06570, fabB; 3-oxoacyl-[acyl-carrier-protein] synthase II: fabF.
Step 14: 3-Oxodecanoyl-[acp] <=> (3R)-3-Hydroxydecanoyl-[acyl-carrier protein]. (3R)-3-Hydroxydecanoyl-[acyl-carrier protein] + NADP+ <=> 3-Oxodecanoyl-[acp] + NADPH (R04534, EC 1.1.1.100). Catalysed by 3-oxoacyl-[acyl-carrier protein] reductase: fabG, E3U26_06195, E3U26_13150, E3U26_13270, E3U26_16305, E3U26_21435.
Step 15: (3R)-3-Hydroxydecanoyl-[acyl-carrier protein] <=> trans-Dec-2-enoyl-[acp]. (3R)-3-Hydroxydecanoyl-[acyl-carrier protein] <=> trans-Dec-2-enoyl-[acp] + H2O (R04535, EC 4.2.1.59). Catalysed by 3-hydroxyacyl-[acyl-carrier protein] dehydratase / trans-2-decenoyl-[acyl-carrier protein] isomerase: fabA; 3-hydroxyacyl-[acyl-carrier-protein] dehydratase: fabZ.
Step 16: trans-Dec-2-enoyl-[acp] <=> Decanoyl-[acp]. Decanoyl-[acp] + NAD+ <=> trans-Dec-2-enoyl-[acp] + NADH + H+ (R04961, EC 1.3.1.9). Catalysed by enoyl-[acyl-carrier protein] reductase I: fabI, E3U26_18050. Alternatively: Decanoyl-[acp] + NADP+ <=> trans-Dec-2-enoyl-[acp] + NADPH + H+ (R04962, EC 1.3.1.10). Catalysed by enoyl-[acyl-carrier protein] reductase I: fabI, E3U26_18050.
Step 17: Decanoyl-[acp] + Malonyl-[acyl-carrier protein] => 3-Oxododecanoyl-[acp]. Decanoyl-[acp] + Malonyl-[acyl-carrier protein] <=> 3-Oxododecanoyl-[acp] + CO2 + Acyl-carrier protein (R04963, EC 2.3.1.179, 2.3.1.41). Catalysed by 3-oxoacyl-[acyl-carrier-protein] synthase I: E3U26_06570, fabB; 3-oxoacyl-[acyl-carrier-protein] synthase II: fabF.
Step 18: 3-Oxododecanoyl-[acp] <=> (3R)-3-Hydroxydodecanoyl-[acyl-carrier protein]. (3R)-3-Hydroxydodecanoyl-[acyl-carrier protein] + NADP+ <=> 3-Oxododecanoyl-[acp] + NADPH + H+ (R04964, EC 1.1.1.100). Catalysed by 3-oxoacyl-[acyl-carrier protein] reductase: fabG, E3U26_06195, E3U26_13150, E3U26_13270, E3U26_16305, E3U26_21435.
Step 19: (3R)-3-Hydroxydodecanoyl-[acyl-carrier protein] <=> trans-Dodec-2-enoyl-[acp]. (3R)-3-Hydroxydodecanoyl-[acyl-carrier protein] <=> trans-Dodec-2-enoyl-[acp] + H2O (R04965, EC 4.2.1.59). Catalysed by 3-hydroxyacyl-[acyl-carrier protein] dehydratase / trans-2-decenoyl-[acyl-carrier protein] isomerase: fabA; 3-hydroxyacyl-[acyl-carrier-protein] dehydratase: fabZ.
Step 20: trans-Dodec-2-enoyl-[acp] <=> Dodecanoyl-[acyl-carrier protein]. Dodecanoyl-[acyl-carrier protein] + NAD+ <=> trans-Dodec-2-enoyl-[acp] + NADH + H+ (R04724, EC 1.3.1.9). Catalysed by enoyl-[acyl-carrier protein] reductase I: fabI, E3U26_18050. Alternatively: Dodecanoyl-[acyl-carrier protein] + NADP+ <=> trans-Dodec-2-enoyl-[acp] + NADPH + H+ (R04725, EC 1.3.1.10). Catalysed by enoyl-[acyl-carrier protein] reductase I: fabI, E3U26_18050.
Step 21: Dodecanoyl-[acyl-carrier protein] + Malonyl-[acyl-carrier protein] => 3-Oxotetradecanoyl-[acp]. Dodecanoyl-[acyl-carrier protein] + Malonyl-[acyl-carrier protein] <=> 3-Oxotetradecanoyl-[acp] + CO2 + Acyl-carrier protein (R04726, EC 2.3.1.179, 2.3.1.41). Catalysed by 3-oxoacyl-[acyl-carrier-protein] synthase I: E3U26_06570, fabB; 3-oxoacyl-[acyl-carrier-protein] synthase II: fabF.
Step 22: 3-Oxotetradecanoyl-[acp] <=> (3R)-3-Hydroxytetradecanoyl-[acyl-carrier protein]. (3R)-3-Hydroxytetradecanoyl-[acyl-carrier protein] + NADP+ <=> 3-Oxotetradecanoyl-[acp] + NADPH + H+ (R04566, EC 1.1.1.100). Catalysed by 3-oxoacyl-[acyl-carrier protein] reductase: fabG, E3U26_06195, E3U26_13150, E3U26_13270, E3U26_16305, E3U26_21435.
Step 23: (3R)-3-Hydroxytetradecanoyl-[acyl-carrier protein] <=> trans-Tetradec-2-enoyl-[acp]. (3R)-3-Hydroxytetradecanoyl-[acyl-carrier protein] <=> trans-Tetradec-2-enoyl-[acp] + H2O (R04568, EC 4.2.1.59). Catalysed by 3-hydroxyacyl-[acyl-carrier protein] dehydratase / trans-2-decenoyl-[acyl-carrier protein] isomerase: fabA; 3-hydroxyacyl-[acyl-carrier-protein] dehydratase: fabZ.
Step 24: trans-Tetradec-2-enoyl-[acp] <=> Tetradecanoyl-[acp]. Tetradecanoyl-[acp] + NAD+ <=> trans-Tetradec-2-enoyl-[acp] + NADH + H+ (R04966, EC 1.3.1.9). Catalysed by enoyl-[acyl-carrier protein] reductase I: fabI, E3U26_18050. Alternatively: Tetradecanoyl-[acp] + NADP+ <=> trans-Tetradec-2-enoyl-[acp] + NADPH + H+ (R04967, EC 1.3.1.10). Catalysed by enoyl-[acyl-carrier protein] reductase I: fabI, E3U26_18050.
Step 25: Tetradecanoyl-[acp] + Malonyl-[acyl-carrier protein] => 3-Oxohexadecanoyl-[acp]. Tetradecanoyl-[acp] + Malonyl-[acyl-carrier protein] <=> 3-Oxohexadecanoyl-[acp] + CO2 + Acyl-carrier protein (R04968, EC 2.3.1.179, 2.3.1.41). Catalysed by 3-oxoacyl-[acyl-carrier-protein] synthase I: E3U26_06570, fabB; 3-oxoacyl-[acyl-carrier-protein] synthase II: fabF.
Step 26: 3-Oxohexadecanoyl-[acp] <=> (3R)-3-Hydroxypalmitoyl-[acyl-carrier protein]. (3R)-3-Hydroxypalmitoyl-[acyl-carrier protein] + NADP+ <=> 3-Oxohexadecanoyl-[acp] + NADPH + H+ (R04543, EC 1.1.1.100). Catalysed by 3-oxoacyl-[acyl-carrier protein] reductase: fabG, E3U26_06195, E3U26_13150, E3U26_13270, E3U26_16305, E3U26_21435.
Step 27: (3R)-3-Hydroxypalmitoyl-[acyl-carrier protein] <=> trans-Hexadec-2-enoyl-[acp]. (3R)-3-Hydroxypalmitoyl-[acyl-carrier protein] <=> trans-Hexadec-2-enoyl-[acp] + H2O (R04544, EC 4.2.1.59). Catalysed by 3-hydroxyacyl-[acyl-carrier protein] dehydratase / trans-2-decenoyl-[acyl-carrier protein] isomerase: fabA; 3-hydroxyacyl-[acyl-carrier-protein] dehydratase: fabZ.
Step 28: trans-Hexadec-2-enoyl-[acp] <=> Hexadecanoyl-[acp]. Hexadecanoyl-[acp] + NAD+ <=> trans-Hexadec-2-enoyl-[acp] + NADH + H+ (R04969, EC 1.3.1.9). Catalysed by enoyl-[acyl-carrier protein] reductase I: fabI, E3U26_18050. Alternatively: Hexadecanoyl-[acp] + NADP+ <=> trans-Hexadec-2-enoyl-[acp] + NADPH + H+ (R04970, EC 1.3.1.10). Catalysed by enoyl-[acyl-carrier protein] reductase I: fabI, E3U26_18050.

Fatty acid biosynthesis, initiation (module M00082, complete in this genome):
Step 1: Acetyl-CoA <=> Malonyl-CoA. ATP + Acetyl-CoA + HCO3- <=> ADP + Orthophosphate + Malonyl-CoA (R00742, EC 6.4.1.2). Catalysed by acetyl-CoA carboxylase, biotin carboxylase subunit: accC (E3U26_18780), accC (E3U26_21350); acetyl-CoA carboxylase carboxyl transferase subunit alpha: E3U26_06130; acetyl-CoA carboxylase carboxyl transferase subunit beta: E3U26_12240; acetyl-CoA carboxylase biotin carboxyl carrier protein: E3U26_18785, accB (E3U26_21345); acetyl-CoA/propionyl-CoA/long-chain acyl-CoA carboxylase, biotin carboxylase, biotin carboxyl carrier protein: E3U26_07065.
Step 2: Malonyl-CoA => Malonyl-[acyl-carrier protein]. Malonyl-CoA + Acyl-carrier protein <=> CoA + Malonyl-[acyl-carrier protein] (R01626, EC 2.3.1.39). Catalysed by [acyl-carrier-protein] S-malonyltransferase: fabD (E3U26_01985).
Step 3: From the substrate of step 1: Acetyl-CoA => Acetyl-[acyl-carrier protein]. Reaction R01624. No gene is listed for this step.
Step 4: Acetyl-[acyl-carrier protein] + Malonyl-[acyl-carrier protein] => Acetoacetyl-[acp]. Reaction R04355 (E3U26_06570, fabB, fabF), as in step 1 of module M00083.
  Alternative to steps 3-4: Acetyl-CoA + Malonyl-[acyl-carrier protein] => Acetoacetyl-[acp]. Acetyl-CoA + Malonyl-[acyl-carrier protein] <=> Acetoacetyl-[acp] + CoA + CO2 (R10707, EC 2.3.1.180). Catalysed by 3-oxoacyl-[acyl-carrier-protein] synthase III: E3U26_04375, E3U26_20145.

Further reactions:
  Hexadecanoic acid => Palmitoyl-CoA. ATP + Hexadecanoic acid + CoA <=> AMP + Palmitoyl-CoA + Diphosphate (R01280, EC 6.2.1.3). Catalysed by long-chain-fatty-acid---CoA ligase: E3U26_08045.
  Acyl-[acyl-carrier protein] + Malonyl-[acyl-carrier protein] => 3-Oxoacyl-[acyl-carrier protein]. Acyl-[acyl-carrier protein] + Malonyl-[acyl-carrier protein] <=> 3-Oxoacyl-[acyl-carrier protein] + CO2 + Acyl-carrier protein (R02768, EC 2.3.1.179, 2.3.1.41). Catalysed by 3-oxoacyl-[acyl-carrier-protein] synthase I: E3U26_06570, fabB; 3-oxoacyl-[acyl-carrier-protein] synthase II: fabF.
  3-Oxoacyl-[acyl-carrier protein] <=> (3R)-3-Hydroxyacyl-[acyl-carrier protein]. (3R)-3-Hydroxyacyl-[acyl-carrier protein] + NADP+ <=> 3-Oxoacyl-[acyl-carrier protein] + NADPH + H+ (R02767, EC 1.1.1.100). Catalysed by 3-oxoacyl-[acyl-carrier protein] reductase: fabG, E3U26_06195, E3U26_13150, E3U26_13270, E3U26_16305, E3U26_21435.
  (3R)-3-Hydroxyacyl-[acyl-carrier protein] <=> trans-2,3-Dehydroacyl-[acyl-carrier protein]. (3R)-3-Hydroxyacyl-[acyl-carrier protein] <=> trans-2,3-Dehydroacyl-[acyl-carrier protein] + H2O (R10208, EC 4.2.1.59). Catalysed by 3-hydroxyacyl-[acyl-carrier protein] dehydratase / trans-2-decenoyl-[acyl-carrier protein] isomerase: fabA; 3-hydroxyacyl-[acyl-carrier-protein] dehydratase: fabZ.
  trans-2,3-Dehydroacyl-[acyl-carrier protein] <=> Acyl-[acyl-carrier protein]. Acyl-[acyl-carrier protein] + NAD+ <=> trans-2,3-Dehydroacyl-[acyl-carrier protein] + NADH + H+ (R01403, EC 1.3.1.9). Catalysed by enoyl-[acyl-carrier protein] reductase I: fabI, E3U26_18050.
  trans-2,3-Dehydroacyl-[acyl-carrier protein] <=> Acyl-[acyl-carrier protein]. Acyl-[acyl-carrier protein] + NADP+ <=> trans-2,3-Dehydroacyl-[acyl-carrier protein] + NADPH + H+ (R01404, EC 1.3.1.10). Catalysed by enoyl-[acyl-carrier protein] reductase I: fabI, E3U26_18050.
  Hexadecanoyl-[acp] + Malonyl-[acyl-carrier protein] => 3-Oxostearoyl-[acp]. Hexadecanoyl-[acp] + Malonyl-[acyl-carrier protein] <=> 3-Oxostearoyl-[acp] + Acyl-carrier protein + CO2 (R07762, EC 2.3.1.179, 2.3.1.41). Catalysed by 3-oxoacyl-[acyl-carrier-protein] synthase I: E3U26_06570, fabB; 3-oxoacyl-[acyl-carrier-protein] synthase II: fabF.
  3-Oxostearoyl-[acp] <=> (3R)-3-Hydroxyoctadecanoyl-[acyl-carrier protein]. 3-Oxostearoyl-[acp] + NADPH + H+ <=> (3R)-3-Hydroxyoctadecanoyl-[acyl-carrier protein] + NADP+ (R07763, EC 1.1.1.100). Catalysed by 3-oxoacyl-[acyl-carrier protein] reductase: fabG, E3U26_06195, E3U26_13150, E3U26_13270, E3U26_16305, E3U26_21435.
  (3R)-3-Hydroxyoctadecanoyl-[acyl-carrier protein] <=> (2E)-Octadecenoyl-[acp]. (3R)-3-Hydroxyoctadecanoyl-[acyl-carrier protein] <=> (2E)-Octadecenoyl-[acp] + H2O (R07764, EC 2.3.1.-, 4.2.1.-). Catalysed by 3-hydroxyacyl-[acyl-carrier-protein] dehydratase: fabZ.
  (2E)-Octadecenoyl-[acp] <=> Octadecanoyl-[acyl-carrier protein]. (2E)-Octadecenoyl-[acp] + NADH + H+ <=> Octadecanoyl-[acyl-carrier protein] + NAD+ (R07765, EC 1.3.1.9). Catalysed by enoyl-[acyl-carrier protein] reductase I: fabI, E3U26_18050.
  trans-Dec-2-enoyl-[acp] <=> cis-Dec-3-enoyl-[acp] (R07639, EC 5.3.3.14). Catalysed by 3-hydroxyacyl-[acyl-carrier protein] dehydratase / trans-2-decenoyl-[acyl-carrier protein] isomerase: fabA.
  Long-chain fatty acid => Long-chain acyl-CoA. ATP + Long-chain fatty acid + CoA <=> AMP + Diphosphate + Long-chain acyl-CoA (R00390, EC 6.2.1.3). Catalysed by long-chain-fatty-acid---CoA ligase: E3U26_08045.

Modules complete in this genome:
  beta-Oxidation, acyl-CoA synthesis (M00086)
  Fatty acid biosynthesis, initiation (M00082)
  Fatty acid biosynthesis, elongation (M00083)
